Organism: Sorghum bicolor
Source: MapMan bin assignment (PLAZA 5.0)

NADH:cytochrome-b5 reductase (2):
- LOC8064159 (NADH--cytochrome b5 reductase 1)
- LOC8085384 (NADH--cytochrome b5 reductase 1)

Cytochrome shuttle hemoprotein (6):
LOC8058150, LOC8065155, LOC8068659, LOC8075154, LOC8078054, LOC8085924

MapMan bin: Lipid metabolism > fatty acid biosynthesis > fatty acid desaturation > electron supply
Identifier: 5.1.7.1
Parent bin: Lipid metabolism > fatty acid biosynthesis > fatty acid desaturation
Child terms with annotated genes: Lipid metabolism > fatty acid biosynthesis > fatty acid desaturation > electron supply > NADH:cytochrome-b5 reductase (CBR1) (2); Lipid metabolism > fatty acid biosynthesis > fatty acid desaturation > electron supply > cytochrome electron shuttle hemoprotein (Cyt-b5) (6)
